# Lipopolysaccharide biosynthesis - Cupriavidus oxalaticus
KEGG pathway cox00540
Organism: Cupriavidus oxalaticus (Prokaryotes > Bacteria > Betaproteobacteria > Cupriavidus)
Genes are placed on KEGG's reference pathway by orthology. The organism may not use every step.
Class: Metabolism > Glycan biosynthesis and metabolism

KDO2-lipid A biosynthesis, Raetz pathway, LpxL-LpxM type (module M00060, partly present)
(1) UDP-N-acetyl-alpha-D-glucosamine => UDP-3-O-(3-hydroxytetradecanoyl)-N-acetylglucosamine. (3R)-3-Hydroxytetradecanoyl-[acyl-carrier protein] + UDP-N-acetyl-alpha-D-glucosamine <=> Acyl-carrier protein + UDP-3-O-(3-hydroxytetradecanoyl)-N-acetylglucosamine (R04567, EC 2.3.1.129). Catalysed by UDP-N-acetylglucosamine acyltransferase: E0W60_19900.
(2) UDP-3-O-(3-hydroxytetradecanoyl)-N-acetylglucosamine => UDP-3-O-(3-hydroxytetradecanoyl)-D-glucosamine. UDP-3-O-(3-hydroxytetradecanoyl)-N-acetylglucosamine + H2O <=> UDP-3-O-(3-hydroxytetradecanoyl)-D-glucosamine + Acetate (R04587, EC 3.5.1.108). Catalysed by UDP-3-O-[3-hydroxymyristoyl] N-acetylglucosamine deacetylase: E0W60_25390.
(3) UDP-3-O-(3-hydroxytetradecanoyl)-D-glucosamine => UDP-2,3-bis(3-hydroxytetradecanoyl)glucosamine. UDP-3-O-(3-hydroxytetradecanoyl)-D-glucosamine + (3R)-3-Hydroxytetradecanoyl-[acyl-carrier protein] <=> UDP-2,3-bis(3-hydroxytetradecanoyl)glucosamine + Acyl-carrier protein (R04550, EC 2.3.1.191). Catalysed by UDP-3-O-[3-hydroxymyristoyl] glucosamine N-acyltransferase: lpxD (E0W60_19910).
(4) UDP-2,3-bis(3-hydroxytetradecanoyl)glucosamine => Lipid X. UDP-2,3-bis(3-hydroxytetradecanoyl)glucosamine + H2O <=> UMP + Lipid X (R04549, EC 3.6.1.54). Catalysed by UDP-2,3-diacylglucosamine hydrolase: E0W60_16330.
(5) UDP-2,3-bis(3-hydroxytetradecanoyl)glucosamine + Lipid X => Lipid A disaccharide. UDP-2,3-bis(3-hydroxytetradecanoyl)glucosamine + Lipid X <=> UDP + Lipid A disaccharide (R04606, EC 2.4.1.182). Catalysed by lipid-A-disaccharide synthase: E0W60_19895.
(6) Lipid A disaccharide => 2,3,2'3'-Tetrakis(3-hydroxytetradecanoyl)-D-glucosaminyl-1,6-beta-D-glucosamine 1,4'-bisphosphate. ATP + Lipid A disaccharide <=> ADP + 2,3,2'3'-Tetrakis(3-hydroxytetradecanoyl)-D-glucosaminyl-1,6-beta-D-glucosamine 1,4'-bisphosphate (R04657, EC 2.7.1.130). Catalysed by tetraacyldisaccharide 4'-kinase: E0W60_13645.
(7) 2,3,2'3'-Tetrakis(3-hydroxytetradecanoyl)-D-glucosaminyl-1,6-beta-D-glucosamine 1,4'-bisphosphate => 3-Deoxy-D-manno-octulosonyl-lipid IV(A). 2,3,2'3'-Tetrakis(3-hydroxytetradecanoyl)-D-glucosaminyl-1,6-beta-D-glucosamine 1,4'-bisphosphate + CMP-3-deoxy-D-manno-octulosonate <=> 3-Deoxy-D-manno-octulosonyl-lipid IV(A) + CMP (R04658, EC 2.4.99.12). Catalysed by 3-deoxy-D-manno-octulosonic-acid transferase: E0W60_23570.
(8) 3-Deoxy-D-manno-octulosonyl-lipid IV(A) => KDO2-lipid IVA. 3-Deoxy-D-manno-octulosonyl-lipid IV(A) + CMP-3-deoxy-D-manno-octulosonate <=> KDO2-lipid IVA + CMP (R05074, EC 2.4.99.13). Catalysed by 3-deoxy-D-manno-octulosonic-acid transferase: E0W60_23570.
(9) KDO2-lipid IVA => Lauroyl-KDO2-lipid IV(A). Dodecanoyl-[acyl-carrier protein] + KDO2-lipid IVA <=> Lauroyl-KDO2-lipid IV(A) + Acyl-carrier protein (R05146, EC 2.3.1.241). Catalysed by Kdo2-lipid IVA lauroyltransferase/acyltransferase: E0W60_11730, E0W60_11735, E0W60_09845.
(10) Lauroyl-KDO2-lipid IV(A) => KDO2-lipid A. Reaction R05075. No gene is listed for this step.

Further reactions
Lipid IVB => Deacyl-lipid IVB. Lipid IVB + H2O <=> Deacyl-lipid IVB + (R)-3-Hydroxymyristic acid (R12198, EC 3.1.1.-). Catalysed by lipid A 3-O-deacylase: E0W60_00270, E0W60_19755.
2,3,2'3'-Tetrakis(3-hydroxytetradecanoyl)-D-glucosaminyl-1,6-beta-D-glucosamine 1,4'-bisphosphate => Deacyl-lipid IVA. 2,3,2'3'-Tetrakis(3-hydroxytetradecanoyl)-D-glucosaminyl-1,6-beta-D-glucosamine 1,4'-bisphosphate + H2O <=> Deacyl-lipid IVA + (R)-3-Hydroxymyristic acid (R12199, EC 3.1.1.-). Catalysed by lipid A 3-O-deacylase: E0W60_00270, E0W60_19755.
KDO2-lipid A => (S)-2-Hydroxymyristate-modified lipid A. KDO2-lipid A + 2-Oxoglutarate + Oxygen <=> (S)-2-Hydroxymyristate-modified lipid A + Succinate + CO2 (R12210, EC 1.14.11.-). Catalysed by beta-hydroxylase: lpxO (E0W60_14980).
D-Arabinose 5-phosphate => 3-Deoxy-D-manno-octulosonate 8-phosphate. 3-Deoxy-D-manno-octulosonate 8-phosphate + Orthophosphate <=> Phosphoenolpyruvate + D-Arabinose 5-phosphate + H2O (R03254, EC 2.5.1.55). Catalysed by 2-dehydro-3-deoxyphosphooctonate aldolase (KDO 8-P synthase): E0W60_16185.
3-Deoxy-D-manno-octulosonate => CMP-3-deoxy-D-manno-octulosonate. CTP + 3-Deoxy-D-manno-octulosonate <=> Diphosphate + CMP-3-deoxy-D-manno-octulosonate (R03351, EC 2.7.7.38). Catalysed by 3-deoxy-manno-octulosonate cytidylyltransferase (CMP-KDO synthetase): E0W60_13635.
Sedoheptulose 7-phosphate <=> D-glycero-beta-D-manno-Heptose 7-phosphate (R05645, EC 5.3.1.28). Catalysed by D-sedoheptulose 7-phosphate isomerase: E0W60_27040.
D-glycero-beta-D-manno-Heptose 7-phosphate => D-glycero-beta-D-manno-Heptose 1,7-bisphosphate. ATP + D-glycero-beta-D-manno-Heptose 7-phosphate <=> ADP + D-glycero-beta-D-manno-Heptose 1,7-bisphosphate (R05646, EC 2.7.1.167). Catalysed by D-glycero-beta-D-manno-heptose-7-phosphate kinase: rfaE1 (E0W60_14515).
D-glycero-beta-D-manno-Heptose 1,7-bisphosphate => D-glycero-beta-D-manno-Heptose 1-phosphate. D-glycero-beta-D-manno-Heptose 1,7-bisphosphate + H2O <=> D-glycero-beta-D-manno-Heptose 1-phosphate + Orthophosphate (R05647, EC 3.1.3.82). Catalysed by D-glycero-D-manno-heptose 1,7-bisphosphate phosphatase: gmhB (E0W60_13170), E0W60_13725.
D-glycero-beta-D-manno-Heptose 1-phosphate => ADP-D-glycero-beta-D-manno-heptose. ATP + D-glycero-beta-D-manno-Heptose 1-phosphate <=> Diphosphate + ADP-D-glycero-beta-D-manno-heptose (R05644, EC 2.7.7.70). Catalysed by D-glycero-beta-D-manno-heptose 1-phosphate adenylyltransferase: rfaE2 (E0W60_11285).
ADP-D-glycero-beta-D-manno-heptose <=> ADP-L-glycero-beta-D-manno-heptose (R05176, EC 5.1.3.20). Catalysed by ADP-L-glycero-D-manno-heptose 6-epimerase: rfaD (E0W60_14520).
Sedoheptulose 7-phosphate <=> D-glycero-alpha-D-manno-Heptose 7-phosphate (R09769, EC 5.3.1.28). Catalysed by D-sedoheptulose 7-phosphate isomerase: E0W60_27040.
D-glycero-alpha-D-manno-Heptose 1,7-bisphosphate => D-glycero-alpha-D-manno-Heptose 1-phosphate. D-glycero-alpha-D-manno-Heptose 1,7-bisphosphate + H2O <=> D-glycero-alpha-D-manno-Heptose 1-phosphate + Orthophosphate (R09771, EC 3.1.3.83). Catalysed by D-glycero-D-manno-heptose 1,7-bisphosphate phosphatase: gmhB, E0W60_13725.
Octadecanoyl-[acyl-carrier protein] + H. pylori KDO2-lipid IVA <=> Stearoyl-KDO2-lipid IVA + Acyl-carrier protein (R12193, EC 2.3.1.-). Catalysed by Kdo2-lipid IVA lauroyltransferase/acyltransferase: E0W60_11730, E0W60_11735, E0W60_09845.
D-Arabinose 5-phosphate <=> D-Ribulose 5-phosphate (R01530, EC 5.3.1.13). Catalysed by arabinose-5-phosphate isomerase: E0W60_12520.
3-Deoxy-D-manno-octulosonyl-lipid IV(A) + CMP-3-deoxy-D-manno-octulosonate <=> Di[3-deoxy-D-manno-octulosonyl]-lipid IV(A) + CMP (R06285, EC 2.4.99.13). Catalysed by 3-deoxy-D-manno-octulosonic-acid transferase: E0W60_23570.

Other genes on the map
waaC (E0W60_23575): lipopolysaccharide heptosyltransferase I [K02841; EC 2.4.99.23]
waaC (E0W60_14670): lipopolysaccharide heptosyltransferase I [K02841; EC 2.4.99.23]
waaF (E0W60_13415): lipopolysaccharide heptosyltransferase II [K02843; EC 2.4.99.24]
E0W60_14655: O-antigen ligase family protein [K02847; EC 2.4.99.26]
